EIF5A hypusination in Kwoniella mangroviensis CBS 10435

Class: Protein modification. Proteins placed by automatic annotation (unreviewed entries).

Member: deoxyhypusine monooxygenase (EC 1.14.99.29). Genes: LIA1 (L486_00611, A0A1B9IZK7)
  [eIF5A protein]-deoxyhypusine + AH2 + O2 = [eIF5A protein]-hypusine + A + H2O [RHEA:14101]
